EMBL GEMs Carnobacterium viridans MPL 11: Cell Envelope Biosynthesis
Organism: Carnobacterium viridans MPL 11
87 reactions and 32 genes.
The model file names no subsystems; reactions are grouped by the subsystem or pathway that their identifiers have in BiGG, VMH, KEGG or MetaCyc, so a group may be only a fragment of its pathway.

1. 3-oxoacyl-[acyl-carrier-protein] reductase (n-C4:0) (3OAR40), EC 1.1.1.100
   Acetoacetyl-ACP + H+ + NADPH ⇌ (3R)-3-Hydroxyacyl-[acyl-carrier protein] + NADP+  (cytosol)
   Genes: WP_035020395.1 or WP_035023165.1 or WP_089976619.1 or WP_089976999.1

2. 3-hydroxyacyl-[acyl-carrier-protein] dehydratase (n-C4:0) (3HAD40), EC 4.2.1.58
   (3R)-3-Hydroxyacyl-[acyl-carrier protein] → But-2-enoyl-[acyl-carrier protein] + H2O  (cytosol)
   Genes: WP_013710918.1

3. Enoyl-[acyl-carrier-protein] reductase (NADH) (n-C4:0) (EAR40x), EC 2.3.1.-
   But-2-enoyl-[acyl-carrier protein] + H+ + NADH → Butyryl-ACP (n-C4:0ACP) + NAD+  (cytosol)
   Genes: WP_089975296.1

4. 3-oxoacyl-[acyl-carrier-protein] synthase (n-C6:0) (3OAS60), EC 2.3.1.86
   Butyryl-ACP (n-C4:0ACP) + H+ + Malonyl-[acyl-carrier protein] → 3-Oxohexanoyl-[acyl-carrier protein] + Acyl carrier protein + CO2  (cytosol)
   Genes: WP_035023162.1 or WP_089975298.1

5. 3-oxoacyl-[acyl-carrier-protein] reductase (n-C6:0) (3OAR60), EC 2.3.1.86
   3-Oxohexanoyl-[acyl-carrier protein] + H+ + NADPH ⇌ (R)-3-Hydroxyhexanoyl-[acyl-carrier protein] + NADP+  (cytosol)
   Genes: WP_035020395.1 or WP_035023165.1 or WP_089976619.1 or WP_089976999.1

6. 3-hydroxyacyl-[acyl-carrier-protein] dehydratase (n-C6:0) (3HAD60), EC 4.2.1.59
   (R)-3-Hydroxyhexanoyl-[acyl-carrier protein] → H2O + Trans-Hex-2-enoyl-[acyl-carrier protein]  (cytosol)
   Genes: WP_013710918.1

7. Enoyl-[acyl-carrier-protein] reductase (NADH) (n-C6:0) (EAR60x), EC 2.3.1.-
   H+ + NADH + Trans-Hex-2-enoyl-[acyl-carrier protein] → Hexanoyl-ACP (n-C6:0ACP) + NAD+  (cytosol)
   Genes: WP_089975296.1

8. 3-oxoacyl-[acyl-carrier-protein] synthase (n-C8:0) (3OAS80), EC 2.3.1.86
   H+ + Hexanoyl-ACP (n-C6:0ACP) + Malonyl-[acyl-carrier protein] → 3-Oxooctanoyl-[acyl-carrier protein] + Acyl carrier protein + CO2  (cytosol)
   Genes: WP_035023162.1 or WP_089975298.1

9. 3-oxoacyl-[acyl-carrier-protein] reductase (n-C8:0) (3OAR80), EC 2.3.1.86
   3-Oxooctanoyl-[acyl-carrier protein] + H+ + NADPH ⇌ (R)-3-Hydroxyoctanoyl-[acyl-carrier protein] + NADP+  (cytosol)
   Genes: WP_035020395.1 or WP_035023165.1 or WP_089976619.1 or WP_089976999.1

10. 3-hydroxyacyl-[acyl-carrier-protein] dehydratase (n-C8:0) (3HAD80), EC 4.2.1.59
   (R)-3-Hydroxyoctanoyl-[acyl-carrier protein] → H2O + Trans-Oct-2-enoyl-[acyl-carrier protein]  (cytosol)
   Genes: WP_013710918.1

11. Enoyl-[acyl-carrier-protein] reductase (NADH) (n-C8:0) (EAR80x), EC 2.3.1.-
   H+ + NADH + Trans-Oct-2-enoyl-[acyl-carrier protein] → NAD+ + Octanoyl-ACP (n-C8:0ACP)  (cytosol)
   Genes: WP_089975296.1

12. 3-oxoacyl-[acyl-carrier-protein] synthase (n-C10:0) (3OAS100), EC 2.3.1.86
   H+ + Malonyl-[acyl-carrier protein] + Octanoyl-ACP (n-C8:0ACP) → 3-Oxodecanoyl-[acyl-carrier protein] + Acyl carrier protein + CO2  (cytosol)
   Genes: WP_035023162.1 or WP_089975298.1

13. 3-oxoacyl-[acyl-carrier-protein] reductase (n-C10:0) (3OAR100), EC 2.3.1.86
   3-Oxodecanoyl-[acyl-carrier protein] + H+ + NADPH ⇌ (R)-3-Hydroxydecanoyl-[acyl-carrier protein] + NADP+  (cytosol)
   Genes: WP_035020395.1 or WP_035023165.1 or WP_089976619.1 or WP_089976999.1

14. 3-hydroxyacyl-[acyl-carrier-protein] dehydratase (n-C10:0) (3HAD100), EC 4.2.1.59
   (R)-3-Hydroxydecanoyl-[acyl-carrier protein] → H2O + Trans-Dec-2-enoyl-[acyl-carrier protein]  (cytosol)
   Genes: WP_013710918.1

15. Enoyl-[acyl-carrier-protein] reductase (NADH) (n-C10:0) (EAR100x), EC 2.3.1.-
   H+ + NADH + Trans-Dec-2-enoyl-[acyl-carrier protein] → Decanoyl-ACP (n-C10:0ACP) + NAD+  (cytosol)
   Genes: WP_089975296.1

16. 3-oxoacyl-[acyl-carrier-protein] synthase (n-C12:0) (3OAS120), EC 2.3.1.86
   Decanoyl-ACP (n-C10:0ACP) + H+ + Malonyl-[acyl-carrier protein] → 3-Oxododecanoyl-[acyl-carrier protein] + Acyl carrier protein + CO2  (cytosol)
   Genes: WP_035023162.1 or WP_089975298.1

17. 3-oxoacyl-[acyl-carrier-protein] reductase (n-C12:0) (3OAR120), EC 2.3.1.86
   3-Oxododecanoyl-[acyl-carrier protein] + H+ + NADPH ⇌ (R)-3-Hydroxydodecanoyl-[acyl-carrier protein] + NADP+  (cytosol)
   Genes: WP_035020395.1 or WP_035023165.1 or WP_089976619.1 or WP_089976999.1

18. 3-hydroxyacyl-[acyl-carrier-protein] dehydratase (n-C12:0) (3HAD120), EC 4.2.1.59
   (R)-3-Hydroxydodecanoyl-[acyl-carrier protein] → H2O + Trans-Dodec-2-enoyl-[acyl-carrier protein]  (cytosol)
   Genes: WP_013710918.1

19. Enoyl-[acyl-carrier-protein] reductase (NADH) (n-C12:0) (EAR120x), EC 2.3.1.-
   H+ + NADH + Trans-Dodec-2-enoyl-[acyl-carrier protein] → Dodecanoyl-ACP (n-C12:0ACP) + NAD+  (cytosol)
   Genes: WP_089975296.1

20. 3-oxoacyl-[acyl-carrier-protein] synthase (n-C14:0) (3OAS140), EC 2.3.1.86
   Dodecanoyl-ACP (n-C12:0ACP) + H+ + Malonyl-[acyl-carrier protein] → 3-Oxotetradecanoyl-[acyl-carrier protein] + Acyl carrier protein + CO2  (cytosol)
   Genes: WP_035023162.1 or WP_089975298.1

21. 3-oxoacyl-[acyl-carrier-protein] reductase (n-C14:0) (3OAR140), EC 2.3.1.86
   3-Oxotetradecanoyl-[acyl-carrier protein] + H+ + NADPH ⇌ (R)-3-Hydroxytetradecanoyl-[acyl-carrier protein] + NADP+  (cytosol)
   Genes: WP_035020395.1 or WP_035023165.1 or WP_089976619.1 or WP_089976999.1

22. 3-hydroxyacyl-[acyl-carrier-protein] dehydratase (n-C14:0) (3HAD140), EC 4.2.1.59
   (R)-3-Hydroxytetradecanoyl-[acyl-carrier protein] → H2O + Trans-Tetradec-2-enoyl-[acyl-carrier protein]  (cytosol)
   Genes: WP_013710918.1

23. Enoyl-[acyl-carrier-protein] reductase (NADH) (n-C14:0) (EAR140x), EC 2.3.1.-
   H+ + NADH + Trans-Tetradec-2-enoyl-[acyl-carrier protein] → Myristoyl-ACP (n-C14:0ACP) + NAD+  (cytosol)
   Genes: WP_089975296.1

24. 3-oxoacyl-[acyl-carrier-protein] synthase (n-C16:0) (3OAS160), EC 2.3.1.86
   H+ + Malonyl-[acyl-carrier protein] + Myristoyl-ACP (n-C14:0ACP) → 3-Oxohexadecanoyl-[acyl-carrier protein] + Acyl carrier protein + CO2  (cytosol)
   Genes: WP_035023162.1 or WP_089975298.1

25. 3-oxoacyl-[acyl-carrier-protein] reductase (n-C16:0) (3OAR160), EC 2.3.1.86
   3-Oxohexadecanoyl-[acyl-carrier protein] + H+ + NADPH ⇌ R-3-hydroxypalmitoyl-[acyl-carrier protein] + NADP+  (cytosol)
   Genes: WP_035020395.1 or WP_035023165.1 or WP_089976619.1 or WP_089976999.1

26. 3-hydroxyacyl-[acyl-carrier-protein] dehydratase (n-C16:0) (3HAD160), EC 4.2.1.59
   R-3-hydroxypalmitoyl-[acyl-carrier protein] → H2O + Trans-Hexadec-2-enoyl-[acyl-carrier protein]  (cytosol)
   Genes: WP_013710918.1

27. Enoyl-[acyl-carrier-protein] reductase (NADH) (n-C16:0) (EAR160x), EC 1.3.1.9
   H+ + NADH + Trans-Hexadec-2-enoyl-[acyl-carrier protein] → NAD+ + Palmitoyl-ACP (n-C16:0ACP)  (cytosol)
   Genes: WP_089975296.1

28. 3-oxoacyl-[acyl-carrier-protein] synthase (n-C18:0) (3OAS180), EC 2.3.1.41
   H+ + Malonyl-[acyl-carrier protein] + Palmitoyl-ACP (n-C16:0ACP) → 3-Oxooctadecanoyl-[acyl-carrier protein] + Acyl carrier protein + CO2  (cytosol)
   Genes: WP_035023162.1 or WP_089975298.1

29. 3-oxoacyl-[acyl-carrier-protein] reductase (n-C18:0) (3OAR180), EC 1.1.1.100
   3-Oxooctadecanoyl-[acyl-carrier protein] + H+ + NADPH ⇌ (R)-3-Hydroxyoctadecanoyl-[acyl-carrier protein] + NADP+  (cytosol)
   Genes: WP_035020395.1 or WP_035023165.1 or WP_089976619.1 or WP_089976999.1

30. 3-hydroxyacyl-[acyl-carrier-protein] dehydratase (n-C18:0) (3HAD180), EC 4.2.1.61
   (R)-3-Hydroxyoctadecanoyl-[acyl-carrier protein] → H2O + Trans-octadec-2-enoyl-[acyl-carrier protein]  (cytosol)
   Genes: WP_013710918.1

31. Enoyl-[acyl-carrier-protein] reductase (NADH) (n-C18:0) (EAR180x), EC 1.3.1.9
   H+ + NADH + Trans-octadec-2-enoyl-[acyl-carrier protein] → NAD+ + Octadecanoyl-ACP (n-C18:0ACP)  (cytosol)
   Genes: WP_089975296.1

32. Acyl-[acyl-carrier-protein] synthetase (n-C14:0) (AACPS1), EC 6.2.1.20
   Acyl carrier protein + ATP + Tetradecanoate (n-C14:0) → AMP + Myristoyl-ACP (n-C14:0ACP) + Diphosphate  (cytosol)

33. Acyl-[acyl-carrier-protein] synthetase  (n-C14:1) (AACPS2), EC 6.2.1.20
   Acyl carrier protein + ATP + Tetradecenoate (n-C14:1) → AMP + Diphosphate + Cis-tetradec-7-enoyl-[acyl-carrier protein] (n-C14:1)  (cytosol)

34. 3-oxoacyl-[acyl-carrier-protein] synthase (n-C16:1) (3OAS161), EC 2.3.1.41
   H+ + Malonyl-[acyl-carrier protein] + Cis-tetradec-7-enoyl-[acyl-carrier protein] (n-C14:1) → 3-oxo-cis-palm-9-eoyl-[acyl-carrier protein] + Acyl carrier protein + CO2  (cytosol)
   Genes: WP_035023162.1 or WP_089975298.1

35. 3-oxoacyl-[acyl-carrier-protein] reductase (n-C16:1) (3OAR161), EC 1.1.1.100
   3-oxo-cis-palm-9-eoyl-[acyl-carrier protein] + H+ + NADPH → (R)-3-hydroxy-cis-palm-9-eoyl-[acyl-carrier protein] + NADP+  (cytosol)
   Genes: WP_035020395.1 or WP_035023165.1 or WP_089976619.1 or WP_089976999.1

36. 3-hydroxyacyl-[acyl-carrier-protein] dehydratase (n-C16:1) (3HAD161), EC 4.2.1.61
   (R)-3-hydroxy-cis-palm-9-eoyl-[acyl-carrier protein] → H2O + Trans-3-cis-9-palmitoleoyl-[acyl-carrier protein]  (cytosol)
   Genes: WP_013710918.1

37. Enoyl-[acyl-carrier-protein] reductase (NADH) (n-C16:1) (EAR161x), EC 1.3.1.9
   H+ + NADH + Trans-3-cis-9-palmitoleoyl-[acyl-carrier protein] → Cis-hexadec-9-enoyl-[acyl-carrier protein] (n-C16:1) + NAD+  (cytosol)
   Genes: WP_089975296.1

38. 3-oxoacyl-[acyl-carrier-protein] synthase (n-C18:1) (3OAS181), EC 2.3.1.179
   H+ + Cis-hexadec-9-enoyl-[acyl-carrier protein] (n-C16:1) + Malonyl-[acyl-carrier protein] → 3-oxo-cis-vacc-11-enoyl-[acyl-carrier protein] + Acyl carrier protein + CO2  (cytosol)
   Genes: WP_035023162.1 or WP_089975298.1

39. 3-oxoacyl-[acyl-carrier-protein] reductase (n-C18:1) (3OAR181), EC 1.1.1.100
   3-oxo-cis-vacc-11-enoyl-[acyl-carrier protein] + H+ + NADPH → (R)-3-hydroxy-cis-vacc-11-enoyl-[acyl-carrier protein] + NADP+  (cytosol)
   Genes: WP_035020395.1 or WP_035023165.1 or WP_089976619.1 or WP_089976999.1

40. 3-hydroxyacyl-[acyl-carrier-protein] dehydratase (n-C18:1) (3HAD181), EC 4.2.1.61
   (R)-3-hydroxy-cis-vacc-11-enoyl-[acyl-carrier protein] → H2O + Trans-3-cis-11-vacceoyl-[acyl-carrier protein]  (cytosol)
   Genes: WP_013710918.1

41. Enoyl-[acyl-carrier-protein] reductase (NADH) (n-C18:1) (EAR181x), EC 1.3.1.9
   H+ + NADH + Trans-3-cis-11-vacceoyl-[acyl-carrier protein] → NAD+ + Cis-octadec-11-enoyl-[acyl-carrier protein] (n-C18:1)  (cytosol)
   Genes: WP_089975296.1

42. Acyl-[acyl-carrier-protein] synthetase  (n-C16:0) (AACPS3), EC 6.2.1.20
   Acyl carrier protein + ATP + Hexadecanoate (n-C16:0) → AMP + Palmitoyl-ACP (n-C16:0ACP) + Diphosphate  (cytosol)

43. Acyl-[acyl-carrier-protein] synthetase  (n-C16:1) (AACPS4)
   Acyl carrier protein + ATP + Hexadecenoate (n-C16:1) → AMP + Cis-hexadec-9-enoyl-[acyl-carrier protein] (n-C16:1) + Diphosphate  (cytosol)

44. Acyl-[acyl-carrier-protein] synthetase  (n-C18:1) (AACPS5)
   Acyl carrier protein + ATP + Octadecenoate (n-C18:1) → AMP + Cis-octadec-11-enoyl-[acyl-carrier protein] (n-C18:1) + Diphosphate  (cytosol)

45. Acyl-[acyl-carrier-protein] synthetase  (n-C18:0) (AACPS6), EC 6.2.1.20
   Acyl carrier protein + ATP + Octadecanoate (n-C18:0) → AMP + Octadecanoyl-ACP (n-C18:0ACP) + Diphosphate  (cytosol)

46. Acyl-[acyl-carrier-protein] synthetase  (n-C12:0) (AACPS7), EC 6.2.1.
   Acyl carrier protein + ATP + Dodecanoate (n-C12:0) → AMP + Dodecanoyl-ACP (n-C12:0ACP) + Diphosphate  (cytosol)

47. Acyl-[acyl-carrier-protein] synthetase  (n-C8:0) (AACPS9), EC 6.2.1.
   Acyl carrier protein + ATP + Octanoate (n-C8:0) → AMP + Octanoyl-ACP (n-C8:0ACP) + Diphosphate  (cytosol)

48. Trans-2-decenoyl-ACP isomerase (T2DECAI)
   Trans-Dec-2-enoyl-[acyl-carrier protein] ⇌ Cis-dec-3-enoyl-[acyl-carrier protein] (n-C10:1)  (cytosol)

49. 3-oxoacyl-[acyl-carrier-protein] synthase (n-C12:1) (3OAS121), EC 2.3.1.41
   Cis-dec-3-enoyl-[acyl-carrier protein] (n-C10:1) + H+ + Malonyl-[acyl-carrier protein] → 3-oxo-cis-dodec-5-enoyl-[acyl-carrier protein] + Acyl carrier protein + CO2  (cytosol)
   Genes: WP_035023162.1 or WP_089975298.1

50. 3-oxoacyl-[acyl-carrier-protein] reductase (n-C12:1) (3OAR121), EC 1.1.1.100
   3-oxo-cis-dodec-5-enoyl-[acyl-carrier protein] + H+ + NADPH → (R)-3-hydroxy-cis-dodec-5-enoyl-[acyl-carrier protein] + NADP+  (cytosol)
   Genes: WP_035020395.1 or WP_035023165.1 or WP_089976619.1 or WP_089976999.1

51. 3-hydroxyacyl-[acyl-carrier-protein] dehydratase (n-C12:1) (3HAD121), EC 4.2.1.61
   (R)-3-hydroxy-cis-dodec-5-enoyl-[acyl-carrier protein] → H2O + Trans-3-cis-5-dodecenoyl-[acyl-carrier protein]  (cytosol)
   Genes: WP_013710918.1

52. Enoyl-[acyl-carrier-protein] reductase (NADH) (n-C12:1) (EAR121x), EC 1.3.1.9
   H+ + NADH + Trans-3-cis-5-dodecenoyl-[acyl-carrier protein] → Cis-dodec-5-enoyl-[acyl-carrier protein] (n-C12:1) + NAD+  (cytosol)
   Genes: WP_089975296.1

53. 3-oxoacyl-[acyl-carrier-protein] synthase (n-C14:1) (3OAS141), EC 2.3.1.41
   Cis-dodec-5-enoyl-[acyl-carrier protein] (n-C12:1) + H+ + Malonyl-[acyl-carrier protein] → 3-oxo-cis-myristol-7-eoyl-[acyl-carrier protein] + Acyl carrier protein + CO2  (cytosol)
   Genes: WP_035023162.1 or WP_089975298.1

54. 3-oxoacyl-[acyl-carrier-protein] reductase (n-C14:1) (3OAR141), EC 1.1.1.100
   3-oxo-cis-myristol-7-eoyl-[acyl-carrier protein] + H+ + NADPH → (R)-3-hydroxy-cis-myristol-7-eoyl-[acyl-carrier protein] + NADP+  (cytosol)
   Genes: WP_035020395.1 or WP_035023165.1 or WP_089976619.1 or WP_089976999.1

55. 3-hydroxyacyl-[acyl-carrier-protein] dehydratase (n-C14:1) (3HAD141), EC 4.2.1.61
   (R)-3-hydroxy-cis-myristol-7-eoyl-[acyl-carrier protein] → H2O + Trans-3-cis-7-myristoleoyl-[acyl-carrier protein]  (cytosol)
   Genes: WP_013710918.1

56. Enoyl-[acyl-carrier-protein] reductase (NADH) (n-C14:1) (EAR141x), EC 1.3.1.9
   H+ + NADH + Trans-3-cis-7-myristoleoyl-[acyl-carrier protein] → NAD+ + Cis-tetradec-7-enoyl-[acyl-carrier protein] (n-C14:1)  (cytosol)
   Genes: WP_089975296.1

57. D-alanine-D-alanine ligase (reversible) (ALAALAr), EC 6.3.2.4
   2 D-Alanine + ATP ⇌ ADP + D-Alanyl-D-alanine + H+ + Phosphate  (cytosol)
   Genes: WP_089977761.1

58. UDP-N-acetylmuramoyl-L-alanyl-D-glutamyl-meso-2,6-diaminopimeloyl-D-alanyl-D-alanine synthetase (UGMDDS), EC 6.3.2.10
   D-Alanyl-D-alanine + ATP + UDP-N-acetylmuramoyl-L-alanyl-D-gamma-glutamyl-meso-2,6-diaminopimelate → ADP + H+ + Phosphate + UDP-N-acetylmuramoyl-L-alanyl-D-glutamyl-meso-2,6-diaminopimeloyl-D-alanyl-D-alanine  (cytosol)
   Genes: WP_089977764.1

59. Phospho-N-acetylmuramoyl-pentapeptide-transferase (meso-2,6-diaminopimelate) (PAPPT3), EC 2.7.8.13
   Undecaprenyl phosphate + UDP-N-acetylmuramoyl-L-alanyl-D-glutamyl-meso-2,6-diaminopimeloyl-D-alanyl-D-alanine → Undecaprenyl-diphospho-N-acetylmuramoyl-L-alanyl-D-glutamyl-meso-2,6-diaminopimeloyl-D-alanyl-D-alanine + UMP  (cytosol)
   Genes: WP_089978474.1

60. UDP-N-acetylglucosamine-N-acetylmuramyl-(pentapeptide)pyrophosphoryl-undecaprenol N-acetylglucosamine transferase (UAGPT3), EC 2.4.1.227
   UDP-N-acetyl-D-glucosamine + Undecaprenyl-diphospho-N-acetylmuramoyl-L-alanyl-D-glutamyl-meso-2,6-diaminopimeloyl-D-alanyl-D-alanine → H+ + Undecaprenyl-diphospho-N-acetylmuramoyl-(N-acetylglucosamine)-L-ala-D-glu-meso-2,6-diaminopimeloyl-D-ala-D-ala + UDP  (cytosol)
   Genes: WP_035022191.1

61. Fatty-acid-CoA thioesterase (octanoate) (FACOAE80)
   H2O + Octanoyl-CoA (n-C8:0CoA) → CoA + H+ + Octanoate (n-C8:0)  (cytosol)

62. Fatty-acid-CoA ligase (dodecanoate transport via vectoral Co-A coupling) (FACOAL120t2pp)
   ATP [cytosol] + CoA [cytosol] + Dodecanoate (n-C12:0) [periplasm] + H+ [periplasm] → AMP [cytosol] + Dodecanoyl-CoA (n-C12:0CoA) [cytosol] + H+ [cytosol] + Diphosphate [cytosol]

63. Fatty-acid-CoA ligase (hexadecanoate transport via vectoral Co-A coupling) (FACOAL160t2pp)
   ATP [cytosol] + CoA [cytosol] + H+ [periplasm] + Hexadecanoate (n-C16:0) [periplasm] → AMP [cytosol] + H+ [cytosol] + Palmitoyl-CoA (n-C16:0CoA) [cytosol] + Diphosphate [cytosol]

64. Fatty-acid-CoA thioesterase (hexadecanoate) (FACOAE160), EC 3.1.2.22
   H2O + Palmitoyl-CoA (n-C16:0CoA) → CoA + H+ + Hexadecanoate (n-C16:0)  (cytosol)
   Genes: WP_035023292.1

65. Fatty-acid-CoA ligase (hexadecenoate transport via vectoral Co-A coupling) (FACOAL161t2pp)
   ATP [cytosol] + CoA [cytosol] + H+ [periplasm] + Hexadecenoate (n-C16:1) [periplasm] → AMP [cytosol] + H+ [cytosol] + Hexadecenoyl-CoA (n-C16:1CoA) [cytosol] + Diphosphate [cytosol]

66. Fatty-acid-CoA thioesterase (hexadecenoate) (FACOAE161)
   H2O + Hexadecenoyl-CoA (n-C16:1CoA) → CoA + H+ + Hexadecenoate (n-C16:1)  (cytosol)
   Genes: WP_035023292.1

67. Fatty-acid-CoA ligase (octadecenoate transport via vectoral Co-A coupling) (FACOAL181t2pp)
   ATP [cytosol] + CoA [cytosol] + H+ [periplasm] + Octadecenoate (n-C18:1) [periplasm] → AMP [cytosol] + H+ [cytosol] + Octadecenoyl-CoA (n-C18:1CoA) [cytosol] + Diphosphate [cytosol]

68. Glucosamine-1-phosphate N-acetyltransferase (G1PACT), EC 2.3.1.157
   Acetyl-CoA + D-Glucosamine 1-phosphate → N-Acetyl-D-glucosamine 1-phosphate + CoA + H+  (cytosol)
   Genes: WP_035021153.1

69. UDP-N-acetylglucosamine diphosphorylase (UAGDP), EC 2.7.7.23
   N-Acetyl-D-glucosamine 1-phosphate + H+ + UTP → Diphosphate + UDP-N-acetyl-D-glucosamine  (cytosol)
   Genes: WP_035021153.1

70. UDP-N-acetylglucosamine 1-carboxyvinyltransferase (UAGCVT), EC 2.5.1.7
   Phosphoenolpyruvate + UDP-N-acetyl-D-glucosamine → Phosphate + UDP-N-acetyl-3-O-(1-carboxyvinyl)-D-glucosamine  (cytosol)
   Genes: WP_089975883.1 or WP_089977755.1

71. UDP-N-acetylenolpyruvoylglucosamine reductase (UAPGR), EC 1.3.1.98
   H+ + NADPH + UDP-N-acetyl-3-O-(1-carboxyvinyl)-D-glucosamine → NADP+ + UDP-N-acetylmuramate  (cytosol)
   Genes: WP_089976245.1

72. UDP-N-acetylmuramoyl-L-alanine synthetase (UAMAS), EC 6.3.2.8
   L-Alanine + ATP + UDP-N-acetylmuramate → ADP + H+ + Phosphate + UDP-N-acetylmuramoyl-L-alanine  (cytosol)
   Genes: WP_035022024.1

73. UDP-N-acetylmuramoyl-L-alanyl-D-glutamate synthetase (UAMAGS), EC 6.3.2.9
   ATP + D-Glutamate + UDP-N-acetylmuramoyl-L-alanine → ADP + H+ + Phosphate + UDP-N-acetylmuramoyl-L-alanyl-D-glutamate  (cytosol)
   Genes: WP_089978476.1

74. UDP-N-acetylmuramoyl-L-alanyl-D-glutamyl-meso-2,6-diaminopimelate synthetase (UAAGDS), EC 6.3.2.13
   Meso-2,6-Diaminoheptanedioate + ATP + UDP-N-acetylmuramoyl-L-alanyl-D-glutamate → ADP + H+ + Phosphate + UDP-N-acetylmuramoyl-L-alanyl-D-gamma-glutamyl-meso-2,6-diaminopimelate  (cytosol)
   Genes: WP_007723219.1 or WP_035023803.1 or WP_089975742.1 or WP_089978470.1

75. UTP-glucose-1-phosphate uridylyltransferase (irreversible) (GALUi), EC 2.7.7.9
   D-Glucose 1-phosphate + H+ + UTP → Diphosphate + UDPglucose  (cytosol)
   Genes: WP_035021423.1 or WP_089975618.1

76. UDPglucose 6-dehydrogenase (UDPGD), EC 1.1.1.22
   H2O + 2 NAD+ + UDPglucose → 3 H+ + 2 NADH + UDP-D-glucuronate  (cytosol)
   Genes: WP_089975621.1

77. Glutamine-fructose-6-phosphate transaminase (GF6PTA), EC 2.6.1.16
   D-Fructose 6-phosphate + L-Glutamine → D-Glucosamine 6-phosphate + L-Glutamate  (cytosol)
   Genes: WP_089975428.1

78. Phosphoglucosamine mutase (PGAMT), EC 5.4.2.10
   D-Glucosamine 1-phosphate ⇌ D-Glucosamine 6-phosphate  (cytosol)
   Genes: WP_089977775.1

79. Glutamate racemase (GLUR), EC 5.1.1.3
   D-Glutamate ⇌ L-Glutamate  (cytosol)
   Genes: WP_035021745.1

80. Myo-inositol 1-phosphatase (MI1PP), EC 3.1.3.25
   H2O + 1D-myo-Inositol 1-phosphate → Myo-Inositol + Phosphate  (cytosol)
   Genes: WP_051923381.1

81. Murein polymerizing transglycosylase (MPTGex)
   2 Undecaprenyl-diphospho-N-acetylmuramoyl-(N-acetylglucosamine)-L-ala-D-glu-meso-2,6-diaminopimeloyl-D-ala-D-ala → 2 H+ + Two linked disacharide pentapeptide murein units (uncrosslinked, middle of chain) + 2 Undecaprenyl diphosphate  (extracellular space)
   Genes: WP_089974930.1

82. Murein crosslinking transpeptidase 1A:(A2pm->D-ala) (periplasm) (MCTP1Aex)
   Two linked disacharide pentapeptide murein units (uncrosslinked, middle of chain) → D-Alanine + Two disacharide linked murein units, pentapeptide crosslinked tetrapeptide (A2pm->D-ala) (middle of chain)  (extracellular space)
   Genes: WP_089974930.1

83. Murein crosslinking transpeptidase 1B:(A2pm->A2pm) (periplasm) (MCTP1Bex)
   Two linked disacharide pentapeptide murein units (uncrosslinked, middle of chain) → D-Alanyl-D-alanine + Two disacharide linked murein units, pentapeptide corsslinked tripeptide (A2pm->A2pm) (middle of chain)  (extracellular space)
   Genes: WP_089974930.1

84. Murein polymerizing transglycosylase 2 (three linked units) (MPTG2ex)
   Two linked disacharide pentapeptide murein units (uncrosslinked, middle of chain) + Undecaprenyl-diphospho-N-acetylmuramoyl-(N-acetylglucosamine)-L-ala-D-glu-meso-2,6-diaminopimeloyl-D-ala-D-ala → H+ + Three linked disacharide pentapeptide murein units (uncrosslinked, middle of chain) + Undecaprenyl diphosphate  (extracellular space)
   Genes: WP_089974930.1

85. Murein crosslinking transpeptidase 1A:(A2pm->D-ala) (periplasm) (MCTP2Aex)
   Three linked disacharide pentapeptide murein units (uncrosslinked, middle of chain) → 2 D-Alanine + Three disacharide linked murein units (pentapeptide crosslinked tetrapeptide (A2pm->D-ala) tetrapeptide corsslinked tetrapeptide (A2pm->D-ala)) (middle of chain)  (extracellular space)
   Genes: WP_089974930.1

86. Undecaprenyl-diphosphatase (periplasm) (UDCPDPex)
   H2O + Undecaprenyl diphosphate → H+ + Phosphate + Undecaprenyl phosphate  (extracellular space)
   Genes: WP_035023842.1

87. Undecaprenyl-diphosphatase (UDCPDP)
   H2O + Undecaprenyl diphosphate → H+ + Phosphate + Undecaprenyl phosphate  (cytosol)
   Genes: WP_035023842.1

Genes: WP_013710918.1, WP_035020395.1, WP_035023165.1, WP_089976619.1, WP_089976999.1, WP_035023162.1, WP_089975298.1, WP_089977761.1, WP_089975296.1, WP_035023292.1, WP_035021153.1, WP_035021423.1, WP_089975618.1, WP_089975428.1, WP_035021745.1, WP_089974930.1, WP_051923381.1, WP_089978474.1, WP_089977775.1, WP_007723219.1, WP_035023803.1, WP_089975742.1, WP_089978470.1, WP_089975883.1, WP_089977755.1, WP_035022191.1, WP_089978476.1, WP_035022024.1, WP_089976245.1, WP_035023842.1, WP_089975621.1, WP_089977764.1